AGORA2 Chlorobium phaeobacteroides BS1: Unassigned
Organism: Chlorobium phaeobacteroides BS1
5 reactions and 4 genes.

reaction | equation | compartment | EC | gene rule | PMID
OAADC: Oxaloacetate Decarboxylase | H+ + Oxaloacetate → CO2 + Pyruvate | cytosol | 1.1.1.38, 1.1.1.40, 4.1.1.-, 4.1.1.3 | CPHAMN1_RS05970 | -
r0318i: Propanoate:CoA ligase (AMP-forming) irreversible | ATP + H+ + Propionate → Propinol adenylate + Diphosphate | cytosol | - | CPHAMN1_RS05835 or CPHAMN1_RS02780 | -
r0220: Propinol Adenylate:Coa Ligase (AMP-Forming) Ec:6.2.1.17 Ec:6.2.1.1 | Propinol adenylate + CoA ⇌ AMP + H+ + Propanoyl-CoA | cytosol | 6.2.1.17 | CPHAMN1_RS05835 or CPHAMN1_RS02780 | -
r0422: Isocitrate:NADP+ Oxidoreductase (Decarboxylating) Ec:1.1.1.42 | Isocitrate + NADP+ ⇌ oxalatosuccinate(3-) + H+ + NADPH | cytosol | 1.1.1.42 | CPHAMN1_RS04010 | -
r0082: Oxalosuccinate:NADP+ Oxidoreductase (Decarboxylating) Ec:1.1.1.42 | oxalatosuccinate(3-) + H+ → 2-Oxoglutarate + CO2 | cytosol | 1.1.1.42 | CPHAMN1_RS04010 | -

Genes: CPHAMN1_RS05970, CPHAMN1_RS04010, CPHAMN1_RS05835, CPHAMN1_RS02780